# Cadherin signaling - Siniperca chuatsi (mandarin fish)
KEGG pathway schu04519
Organism: Siniperca chuatsi (mandarin fish) (Eukaryotes > Animals > Fishes > other Teleostei)
The steps and any description are KEGG's general ones. This genome's genes are matched to them by orthology.

Interactions and regulation (reference wiring, genes placed by orthology)
  The complex of wasf1 + 122872450 [ABI2] + brk1 + nckap1l/nckap1 + cyfip1/cyfip2 activates arpc5b group (arpc5b, arpc4, arpc3, arpc1a, arpc1b, actr3b, actr2a, arpc2, 122886441 [ARPC5], 122888977 [ARPC4], zgc:86896, 122872416 [ACTR3], 122885503 [ACTR3], zgc:101810, 122884155 [ACTR2]).
  arpc5b group activates actb1/122876781 [ACTB_G1].
  wnt16 group (wnt16, wnt4b, wnt4, wnt1, wnt2, wnt2ba, wnt3, wnt3a, wnt5b, wnt5a, wnt6b, wnt7aa, wnt7ba, wnt7bb, wnt7ab, wnt8b, wnt10b, wnt10a, wnt11, wnt9b, wnt9a, 122882422 [WNT2], 122880866 [WNT8], 122880867 [WNT8]) activates the complex of lrp6/lrp5 + fzd10 group (fzd10, fzd9b, fzd2, fzd8a, fzd5, fzd3a, fzd1, fzd4, 122886332 [FZD5_8], 122877636 [FZD3], 122871937 [FZD1_7], 122885667 [FZD1_7], 122882241 [FZD6]).
  The complex of lrp6/lrp5 + fzd10 group activates dvl2 group (dvl2, dvl1a, 122879270 [DVL], 122886819 [DVL]).
  dvl2 group inhibits the complex of gsk3ba + axin1 group (axin1, axin2, 122873422 [AXIN1], 122873318 [AXIN2]) + apc/apc2.
  cdh2 group (cdh2, cdh4, cdh5, cdh10a, cdh11, cdh13, cdh15, cdh16, cdh17, cdh26.2, cdh26.1, cdh27, cdh23, 122877516 [CDH2], 122883587 [CDH4], 122866944 [CDH7], 122866952 [CDH18], 122866885 [CDH20], 122864017 [CDH22], 122884777 [CDH1]) dissociates from ctnnd1 group (ctnnd1, ctnnd2a, ctnnd2b, 122879988 [CTNND1]) and ctnnb1/122863950 [CTNNB1].
  ctnnd1 group activates vav2 group (vav2, vav3a, 122870854 [VAV], 122887089 [VAV]).
  ctnnd1 group inhibits rhoab group (rhoab, rhoaa, 122882438 [RHOA], 122882439 [RHOA], 122884474 [RHOA], 122884762 [RHOA]).
  vav2 group activates cdc42l group (cdc42l, 122864134 [CDC42], 122883122 [CDC42], 122886115 [CDC42]) and rac2 group (rac2, rac3b, 122867758 [RAC1], 122869368 [RAC1]).
  rhoab group activates rock1/rock2a/122863432 [ROCK2].
  rock1/rock2a/122863432 [ROCK2] indirectly activates ikbkb group (ikbkb, ikbkg, 122868207 [IKBKA], 122884588 [IKBKA]).
  ikbkb group activates nfkbiab/nfkbiaa by phosphorylation.
  nfkbiab/nfkbiaa dissociates from the complex of nfkb1 + rela.
  ctnnb1/122863950 [CTNNB1] indirectly activates ctnnb1/122863950 [CTNNB1].
  ctnnb1/122863950 [CTNNB1] dissociates from ctnna2/ctnna1.
  ctnnb1/122863950 [CTNNB1] activates the complex of lef1 group (lef1, tcf7, tcf7l2, tcf7l1b, 122865509 [TCF7L1]) + ep300a group (ep300a, ep300b, crebbpa, 122868808 [EP300]).
  ctnna2/ctnna1 inhibits ikbkb group.
  gsk3ba inhibits ctnnb1/122863950 [CTNNB1] by phosphorylation.
  The complex of 122880020 [PCDHA]/122888572 [PCDHA] + 122880014 [PCDHB] inhibits ptk2bb/122871805 [PTK2B] and ptk2aa/122881575 [PTK2].
  ptk2bb/122871805 [PTK2B] inhibits rac2 group.
  ptk2bb/122871805 [PTK2B] inhibits gsk3ba by phosphorylation.
  rac2 group activates wasf1.
  axin1 group activates the complex of gsk3ba + apc/apc2 + csnk1a1.
  ppp1r1b/122867747 [PPP1R1B] inhibits ppp1cab group (ppp1cab, ppp1caa, ppp1cc, 122862044 [PPP1C], 122863717 [PPP1C], 122870617 [PPP1C]).
  cdh2 group binds ctnnb1/122863950 [CTNNB1], jupa/122869537 [JUP] and ctnnd1 group.
  cdh2 group activates egfra/erbb2/122866464 [EGFR], fgfr1b/fgfr1a, met, flt4/kdr, igf1rb/igf1ra and pdgfra/pdgfrb/122888272 [PDGFRB].
  ctnnd1 group activates arhgap35a/arhgap35b.
  arhgap35a/arhgap35b inhibits rhoab group.
  jupa/122869537 [JUP] binds ctnna2/ctnna1.
  ctnna2/ctnna1 binds ajuba/limd1a/122864132 [AJUBA], actb1/122876781 [ACTB_G1] and afdna group (afdna, lima1a, tjp1b, tjp1a, actn1, actn4, 122861414 [FMN1], 122861812 [AF6], 122888236 [LIMA1], 122867554 [VCL], 122884585 [VCL]).
  ctnna2/ctnna1 activates the complex of wwc1 + nf2a/nf2b.
  ajuba/limd1a/122864132 [AJUBA] indirectly activates the complex of tead3b group (tead3b, tead1a, tead3a, tead1b, 122875386 [TEAD]) + yap1/122888221 [YAP1].
  ajuba/limd1a/122864132 [AJUBA] inhibits the complex of lats1/lats2 + mob1a/122865662 [MOB1].
  The complex of lats1/lats2 + mob1a/122865662 [MOB1] inhibits the complex of tead3b group + yap1/122888221 [YAP1] by phosphorylation.
  afdna group binds actb1/122876781 [ACTB_G1].
  ctnnb1/122863950 [CTNNB1] binds ctnna2/ctnna1.
  wwc1 activates the complex of lats1/lats2 + mob1a/122865662 [MOB1].
  nf2a/nf2b activates the complex of sav1 + stk3.
  The complex of sav1 + stk3 activates lats1/lats2 by phosphorylation.
  pcdh7b group (pcdh7b, pcdh7a, pcdh20, pcdh11, pcdh20l, pcdh1a, 122876885 [PCDHD1], 122880738 [PCDHD1]) inhibits ppp1cab group and ctnnb1/122863950 [CTNNB1].
  pcdh10a group (pcdh10a, pcdh18a, pcdh17, pcdh19, pcdh12, pcdh18b, pcdh8.1, pcdh8.2, si:ch73-233f7.1, 122880410 [PCDH12_17_18], 122885919 [PCDH12_17_18], 122886596 [PCDH12_17_18], 122888574 [PCDH12_17_18]) indirectly activates the complex of gsk3ba + apc/apc2 + csnk1a1.
  pcdh10a group activates taok3b group (taok3b, taok2b, taok2a, taok3a, taok1a, 122888881 [TAO]).
  pcdh10a group binds cdh2/cdh11/122877516 [CDH2].
  mapk14b group (mapk14b, mapk11, mapk12a, mapk13, mapk14a, 122871339 [P38], zgc:171775) activates the complex of cdh2/122877516 [CDH2] + pcdh10a group + taok3b group.
  egfra/erbb2/122866464 [EGFR] indirectly activates rras group (rras, rras2, mrasa, kras, 122875107 [HRAS]).
  rras group activates raf1a.
  raf1a activates map2k1/map2k2a/map2k2b by phosphorylation.
  map2k1/map2k2a/map2k2b activates mapk1 by phosphorylation.
  pcdh10a group binds cdh2/122877516 [CDH2] and the complex of wasf1 + 122872450 [ABI2] + brk1 + nckap1l/nckap1 + cyfip1/cyfip2.
  The complex of wasf1 + 122872450 [ABI2] + brk1 + nckap1l/nckap1 + cyfip1/cyfip2 activates arpc5b group.
  actb1/122876781 [ACTB_G1] indirectly activates cdh2/122877516 [CDH2] and gabrr2a group (gabrr2a, gabrr3a, gabra5, gabra4, gabra6a, gabra1, gabra6b, gabra3, gabrb1, gabrb3, gabrb2a, gabrd, gabrg1, gabrg2, gabrzb, gabrb4, 122861868 [GABRR], 122863332 [GABRR], 122866834 [GABRR], 122871850 [GABRA], 122879840 [GABRA], 122871849 [GABRB], 122888596 [GABRB], 122871851 [GABRG], 122878014 [GABRG], 122880864 [GABRP]).
  pcdh10a group binds gabrr2a group.
  erbin inhibits shoc2.
  shoc2 activates rras group.
  pkp1a/pkp1b inhibits the complex of ywhaqb group (ywhaqb, ywhaba, ywhae1, ywhag2, ywhag1, 122864119 [YWHAB_Q_Z], 122881238 [YWHAB_Q_Z], 122883339 [YWHAB_Q_Z], 122887818 [YWHAE]) + yap1/122888221 [YAP1].
  pkp2 indirectly activates yap1/122888221 [YAP1].
  pcdh15a/122867308 [PCDH15] binds cdh23.
  cdh23 binds ush1c/ush1gb/ush1ga.
  ush1c/ush1gb/ush1ga binds myo1ea group (myo1ea, myo1g, myo1hb, myo1d, myo1ha, myo1f, myo1eb, myo1b, myo1ca, myo7aa, myo7ab, 122878709 [MYO1]).
  cdh23 binds pcdh15a/122867308 [PCDH15].
  pcdh15a/122867308 [PCDH15] binds the complex of lhfpl2a group (lhfpl2a, lhfpl5a, lhfpl3, lhfpl4b, lhfpl5b, lhfpl4a, 122875189 [LHFPL], 122876943 [LHFPL], 122879191 [LHFPL], 122882935 [LHFPL]) + tmie + tmc2a group (tmc2a, tmc6a, tmc5, tmc6b, tmc8, tmc2b, tmc1, tmc4, 122872930 [TMC], 122883522 [TMC]) + cib2/122879613 [CIB2].
  wnt16 group activates the complex of lrp6/lrp5 + fzd10 group.
  The complex of lrp6/lrp5 + fzd10 group indirectly activates ctnnb1/122863950 [CTNNB1].
  ctnnb1/122863950 [CTNNB1] activates the complex of lef1 group + ep300a group.
  The complex of 122877665 [DSG2]/122877693 [DSG2]/122887429 [DSG2] + dsc2l binds the complex of pkp3a group (pkp3a, pkp1a, pkp1b, pkp2, 122872705 [PKP3]) + 122887424 [DSP] + jupa/122869537 [JUP].
  The complex of 122877665 [DSG2]/122877693 [DSG2]/122887429 [DSG2] + dsc2l indirectly activates gja1b and scn3b group (scn3b, scn1bb, scn1ba, scn2b, scn4ba, scn4bb, si:ch211-225p5.8, 122866443 [SCN5A], 122886381 [SCN5A]).
  The complex of pkp3a group + 122887424 [DSP] + jupa/122869537 [JUP] binds krt15 group (krt15, krt99, krt94, krt98, krt1-c5, krt18a.1, krt5, krt8, desmb, desma, vimr2, viml, si:ch211-243g18.2, 122868560 [KRT1], 122868989 [KRT1], 122868992 [KRT1], 122868993 [KRT1], 122868996 [KRT1], 122872166 [KRT1], 122873568 [KRT1], 122868557 [KRT2], 122868572 [KRT2], 122868577 [KRT2], si:dkey-222f2.1, 122872167 [KRT2], 122883329 [KRT2], 122885810 [VIM]).
  jupa/122869537 [JUP] inhibits ctnnb1/122863950 [CTNNB1].
  celsr3/celsr2/celsr1a binds the complex of celsr3/celsr2/celsr1a + 122869884 [VANGL]/122887481 [VANGL].
  fat1a group (fat1a, fat3a, fat2, 122888174 [FAT1_3]) binds rereb/rerea, nckap1l group (nckap1l, nckap1, cyfip1, cyfip2, brk1, wasf1, 122872450 [ABI2]) and evla group (evla, evlb, enah, vaspb, 122888700 [VASP]).
  122869884 [VANGL]/122887481 [VANGL] activates prickle2b group (prickle2b, prickle1b, prickle1a, prickle3, 122883352 [PRICKLE]).
  wnt5b/wnt5a/wnt11 activates the complex of celsr3/celsr2/celsr1a + fzd10 group.
  The complex of celsr3/celsr2/celsr1a + fzd10 group activates the complex of dvl2 group + ankrd6b.
  The complex of dvl2 group + ankrd6b activates daam2/122861888 [DAAM]/122862869 [DAAM].
  The complex of dvl2 group + ankrd6b indirectly activates rac2 group.
  daam2/122861888 [DAAM]/122862869 [DAAM] dissociates from rhoab group.
  rhoab group indirectly activates mapk10 group (mapk10, mapk8b, mapk9, mapk8a).
  rac2 group indirectly activates mapk10 group.

Genes
  wnt2 (122874657): protein Wnt-2 isoform X1 [K00182]
  122882422: protein Wnt-2b-A isoform X1 [K00182]
  wnt2ba (122887016): wingless-type MMTV integration site family, member 2Ba [K00182]
  wnt3 (122867598): proto-oncogene Wnt-3 [K00312]
  wnt3a (122887161): protein Wnt-3a [K00312]
  wnt4b (122882063): wingless-type MMTV integration site family, member 4b isoform X1 [K00408]
  wnt4 (122888528): protein Wnt-4a isoform X1 [K00408]
  wnt5b (122871238): protein Wnt-5b isoform X1 [K00444]
  wnt5a (122882452): protein Wnt-5a isoform X1 [K00444]
  wnt6b (122885941): protein Wnt-6 [K00445]
  wnt7aa (122863121): wingless-type MMTV integration site family, member 7Aa isoform X1 [K00572]
  wnt7ba (122871072): protein Wnt-7b isoform X1 [K00572]
  wnt7bb (122875098): protein Wnt-7b isoform X1 [K00572]
  wnt7ab (122883413): protein Wnt-7a [K00572]
  122880866: protein Wnt-8a-like [K00714]
  122880867: protein Wnt-8-like [K00714]
  wnt8b (122884449): protein Wnt-8b [K00714]
  wnt9b (122868364): protein Wnt-9b [K01064]
  wnt9a (122887088): protein Wnt-9a [K01064]
  wnt10b (122883019): protein Wnt-10b isoform X1 [K01357]
  wnt10a (122885907): protein Wnt-10a [K01357]
  wnt11 (122888622): protein Wnt-11 [K01384]
  wnt16 (122871403): protein Wnt-16 [K01558]
  apc (122865958): adenomatous polyposis coli protein isoform X1 [K02085]
  apc2 (122877410): adenomatous polyposis coli protein 2 isoform X1 [K02085]
  122863950: catenin beta-1-like [K02105]
  ctnnb1 (122880991): catenin beta-1 isoform X1 [K02105]
  axin1 (122868913): axin-1 isoform X1 [K02157]
  122873422: axin-1-like isoform X1 [K02157]
  fzd2 (122868338): frizzled-2 [K02235]
  fzd3a (122863687): frizzled-3a isoform X1 [K02329]
  122877636: frizzled-3-like isoform X1 [K02329]
  dvl2 (122870454): segment polarity protein dishevelled homolog DVL-2 isoform X1 [K02353]
  122879270: segment polarity protein dishevelled [K02353]
  dvl1a (122883178): segment polarity protein dishevelled homolog DVL-1 isoform X1 [K02353]
  122886819: segment polarity protein dishevelled [K02353]
  fzd4 (122879448): frizzled-4 [K02354]
  fzd8a (122866965): frizzled-8a [K02375]
  fzd5 (122885065): frizzled-5 [K02375]
  122886332: frizzled-8-like [K02375]
  122882241: frizzled-6-like [K02376]
  122871937: frizzled-7-like [K02432]
  fzd1 (122881912): frizzled-1 [K02432]
  122885667: frizzled-7-A-like [K02432]
  nfkb1 (122880708): nuclear factor NF-kappa-B p105 subunit isoform X1 [K02580]
  tcf7 (122888511): transcription factor 7 isoform X1 [K02620]
  122875107: GTPase HRas [K02833]
  fzd10 (122876516): frizzled-10 [K02842]
  fzd9b (122879216): frizzled-9b [K02842]
  lrp6 (122871437): low-density lipoprotein receptor-related protein 6 isoform X1 [K03068]
  lrp5 (122874447): low-density lipoprotein receptor-related protein 5 isoform X1 [K03068]
  gsk3ba (122885418): glycogen synthase kinase-3 beta isoform X1 [K03083; EC 2.7.11.26]
  wnt1 (122883020): protein Wnt-1 [K03209]
  122866464: LOW QUALITY PROTEIN: melanoma receptor tyrosine-protein kinase-like [K04361; EC 2.7.10.1]
  egfra (122886268): epidermal growth factor receptor isoform X1 [K04361; EC 2.7.10.1]
  fgfr1b (122865728): fibroblast growth factor receptor 1b [K04362; EC 2.7.10.1]
  fgfr1a (122876285): fibroblast growth factor receptor 1-A isoform X1 [K04362; EC 2.7.10.1]
  pdgfra (122877458): platelet-derived growth factor receptor alpha [K04363; EC 2.7.10.1]
  raf1a (122883572): raf-1 proto-oncogene, serine/threonine kinase a isoform X1 [K04366; EC 2.7.11.1]
  map2k1 (122875138): dual specificity mitogen-activated protein kinase kinase 1 [K04368; EC 2.7.12.2]
  map2k2a (122877476): dual specificity mitogen-activated protein kinase kinase 2a [K04369; EC 2.7.12.2]
  map2k2b (122886281): dual specificity mitogen-activated protein kinase kinase 2b [K04369; EC 2.7.12.2]
  mapk1 (122876093): mitogen-activated protein kinase 1 [K04371; EC 2.7.11.24]
  axin2 (122868703): axin-2 isoform X1 [K04385]
  122873318: axin-2-like [K04385]
  122867758: ras-related C3 botulinum toxin substrate 1-like isoform X1 [K04392]
  122869368: ras-related C3 botulinum toxin substrate 1 isoform X1 [K04392]
  122864134: cell division control protein 42 homolog [K04393]
  cdc42l (122882097): cell division cycle 42, like [K04393]
  122883122: cell division control protein 42 homolog isoform X1 [K04393]
  122886115: cell division control protein 42 homolog isoform X1 [K04393]
  stk3 (122864127): serine/threonine-protein kinase 3 isoform X1 [K04412]
  taok3b (122865786): serine/threonine-protein kinase TAO3 [K04429; EC 2.7.11.1]
  taok2b (122867466): serine/threonine-protein kinase TAO2 isoform X1 [K04429; EC 2.7.11.1]
  taok2a (122869033): LOW QUALITY PROTEIN: serine/threonine-protein kinase TAO2 [K04429; EC 2.7.11.1]
  taok3a (122876333): LOW QUALITY PROTEIN: serine/threonine-protein kinase TAO3 [K04429; EC 2.7.11.1]
  taok1a (122879417): serine/threonine-protein kinase TAO1 [K04429; EC 2.7.11.1]
  122888881: serine\/threonine-protein kinase TAO1-like [K04429; EC 2.7.11.1]
  mapk10 (122865666): mitogen-activated protein kinase 10 isoform X1 [K04440; EC 2.7.11.24]
  mapk8b (122867451): mitogen-activated protein kinase 8 isoform X1 [K04440; EC 2.7.11.24]
  mapk9 (122880393): mitogen-activated protein kinase 9 isoform X1 [K04440; EC 2.7.11.24]
  mapk8a (122883942): mitogen-activated protein kinase 8 isoform X1 [K04440; EC 2.7.11.24]
  mapk14b (122868217): mitogen-activated protein kinase 14B isoform X1 [K04441; EC 2.7.11.24]
  mapk11 (122871338): mitogen-activated protein kinase 11 [K04441; EC 2.7.11.24]
  122871339: mitogen-activated protein kinase 12-like [K04441; EC 2.7.11.24]
  mapk12a (122874303): mitogen-activated protein kinase 12 isoform X1 [K04441; EC 2.7.11.24]
  zgc:171775 (122882679): STKc_p38 domain-containing protein isoform X1 [K04441; EC 2.7.11.24]
  mapk13 (122883274): mitogen-activated protein kinase 13 [K04441; EC 2.7.11.24]
  mapk14a (122883528): mitogen-activated protein kinase 14A isoform X1 [K04441; EC 2.7.11.24]
  122868207: inhibitor of nuclear factor kappa-B kinase subunit alpha-like [K04467; EC 2.7.11.10]
  122884588: LOW QUALITY PROTEIN: inhibitor of nuclear factor kappa-B kinase subunit alpha-like [K04467; EC 2.7.11.10]
  122865509: transcription factor 7-like 1-B isoform X1 [K04490]
  tcf7l1b (122876664): transcription factor 7-like 1-B isoform X1 [K04490]
  tcf7l2 (122867452): LOW QUALITY PROTEIN: transcription factor 7-like 2 [K04491]
  lef1 (122872868): lymphoid enhancer-binding factor 1 isoform X1 [K04492]
  ep300a (122867407): histone acetyltransferase p300 isoform X1 [K04498; EC 2.3.1.48]
  122868808: LOW QUALITY PROTEIN: CREB-binding protein-like [K04498; EC 2.3.1.48]
  ep300b (122869593): LOW QUALITY PROTEIN: histone acetyltransferase p300 [K04498; EC 2.3.1.48]
  crebbpa (122873931): CREB-binding protein isoform X1 [K04498; EC 2.3.1.48]
  psen1 (122862196): presenilin 1 [K04505; EC 3.4.23.-]
  122869884: vang-like protein 2 [K04510]
  122887481: vang-like protein 2 [K04510]
  prickle2b (122863788): prickle [K04511]
  prickle1b (122871087): prickle [K04511]
  prickle1a (122874843): prickle [K04511]
  prickle3 (122882855): prickle [K04511]
  122883352: prickle [K04511]
  daam2 (122861539): disheveled-associated activator of morphogenesis 2 isoform X1 [K04512]
  122861888: disheveled-associated activator of morphogenesis 1-like isoform X1 [K04512]
  122862869: disheveled-associated activator of morphogenesis 1-like isoform X1 [K04512]
  122882438: rho-related GTP-binding protein RhoA-D [K04513]
  122882439: rho-related GTP-binding protein RhoA-C-like [K04513]
  rhoab (122883454): rho-related GTP-binding protein RhoA-B [K04513]
  rhoaa (122883743): rho-related GTP-binding protein RhoA-A [K04513]
  122884474: transforming protein RhoA [K04513]
  122884762: rho-related GTP-binding protein RhoA-D-like [K04513]
  rock1 (122886396): rho-associated protein kinase 1 isoform X1 [K04514; EC 2.7.11.39]
  psen2 (122873460): presenilin 2 [K04522; EC 3.4.23.-]
  celsr1a (122870929): cadherin EGF LAG seven-pass G-type receptor 1 isoform X1 [K04600]
  celsr2 (122884206): cadherin EGF LAG seven-pass G-type receptor 2 isoform X1 [K04601]
  celsr3 (122882389): cadherin EGF LAG seven-pass G-type receptor 3 isoform X1 [K04602]
  nfkbiab (122862269): nuclear factor of kappa light polypeptide gene enhancer in B-cells inhibitor, alpha b [K04734]
  nfkbiaa (122863348): nuclear factor of kappa light polypeptide gene enhancer in B-cells inhibitor, alpha a [K04734]
  rela (122870615): transcription factor p65 isoform X1 [K04735]
  122866443: sodium channel protein type 4 subunit alpha-like isoform X1 [K04838]
  122886381: sodium channel protein type 4 subunit alpha B-like isoform X1 [K04838]
  scn1bb (122864184): sodium channel, voltage-gated, type I, beta b [K04845]
  scn1ba (122881742): sodium channel, voltage-gated, type I, beta a [K04845]
  si:ch211-225p5.8 (122881743): sodium channel subunit beta-1 [K04845]
  scn2b (122879163): sodium channel subunit beta-2 [K04846]
  scn3b (122878999): sodium channel subunit beta-3 isoform X1 [K04847]
  scn4ba (122879165): sodium channel, voltage-gated, type IV, beta a isoform X1 [K04848]
  scn4bb (122888798): sodium channel, voltage-gated, type IV, beta b isoform X1 [K04848]
  erbb2 (122867228): receptor tyrosine-protein kinase erbB-2 isoform X1 [K05083; EC 2.7.10.1]
  igf1rb (122874941): insulin-like growth factor 1b receptor [K05087; EC 2.7.10.1]
  igf1ra (122875174): insulin-like growth factor 1a receptor [K05087; EC 2.7.10.1]
  pdgfrb (122880357): platelet-derived growth factor receptor beta [K05089; EC 2.7.10.1]
  122888272: platelet-derived growth factor receptor beta-like isoform X1 [K05089; EC 2.7.10.1]
  flt4 (122880167): vascular endothelial growth factor receptor 3 [K05097; EC 2.7.10.1]
  kdr (122877921): vascular endothelial growth factor receptor 2 isoform X1 [K05098; EC 2.7.10.1]
  met (122874651): hepatocyte growth factor receptor [K05099; EC 2.7.10.1]
  ryk (122877533): tyrosine-protein kinase RYK isoform X1 [K05128; EC 2.7.10.1]
  122871850: gamma-aminobutyric acid receptor subunit alpha-5-like [K05175]
  gabra5 (122877936): gamma-aminobutyric acid receptor subunit alpha-5 [K05175]
  122879840: gamma-aminobutyric acid receptor subunit alpha-2-like [K05175]
  gabra4 (122879841): gamma-aminobutyric acid receptor subunit alpha-4 isoform X1 [K05175]
  gabra6a (122879972): gamma-aminobutyric acid receptor subunit alpha-6a [K05175]
  gabra1 (122888065): gamma-aminobutyric acid receptor subunit alpha-1 isoform X1 [K05175]
  gabra6b (122888068): gamma-aminobutyric acid receptor subunit alpha-6 [K05175]
  gabra3 (122888598): gamma-aminobutyric acid receptor subunit alpha-3 isoform X1 [K05175]
  gabrb1 (122861645): gamma-aminobutyric acid receptor subunit beta-1 isoform X1 [K05181]
  122871849: gamma-aminobutyric acid receptor subunit beta-3-like isoform X1 [K05181]
  gabrb3 (122877935): gamma-aminobutyric acid receptor subunit beta-3 isoform X1 [K05181]
  gabrb2a (122879968): gamma-aminobutyric acid receptor subunit beta-2a isoform X1 [K05181]
  122888596: gamma-aminobutyric acid receptor subunit beta-2 [K05181]
  gabrd (122883262): gamma-aminobutyric acid receptor subunit delta [K05184]
  gabrg1 (122861872): gamma-aminobutyric acid receptor subunit gamma-1 isoform X1 [K05186]
  122871851: gamma-aminobutyric acid receptor subunit gamma-3-like isoform X1 [K05186]
  122878014: gamma-aminobutyric acid receptor subunit gamma-3 isoform X1 [K05186]
  gabrg2 (122888067): gamma-aminobutyric acid receptor subunit gamma-2 isoform X1 [K05186]
  122880864: gamma-aminobutyric acid receptor subunit pi [K05189]
  gabrzb (122884726): gamma-aminobutyric acid receptor subunit pi isoform X1 [K05189]
  122861868: gamma-aminobutyric acid receptor subunit rho-1 [K05190]
  gabrr2a (122862116): LOW QUALITY PROTEIN: gamma-aminobutyric acid receptor subunit rho-2a [K05190]
  122863332: gamma-aminobutyric acid receptor subunit rho-2-like [K05190]
  122866834: gamma-aminobutyric acid receptor subunit rho-3 isoform X1 [K05190]
  gabrr3a (122888709): gamma-aminobutyric acid receptor subunit rho-3a [K05190]
  gabrb4 (122888351): gamma-aminobutyric acid receptor subunit beta-4 isoform X1 [K05192]
  rereb (122861531): LOW QUALITY PROTEIN: arginine-glutamic acid dipeptide repeats protein [K05628]
  rerea (122882498): arginine-glutamic acid dipeptide repeats protein isoform X1 [K05628]
  122884777: LOW QUALITY PROTEIN: B-cadherin-like [K05689]
  ctnnd1 (122872862): catenin (cadherin-associated protein), delta 1 [K05690]
  122879988: catenin (cadherin-associated protein), delta 1 [K05690]
  ctnna2 (122872987): catenin alpha [K05691]
  ctnna1 (122880828): catenin alpha [K05691]
  actb1 (122874135): actin, cytoplasmic 1 isoform X1 [K05692]
  122876781: actin beta/gamma 1 [K05692]
  actn1 (122862148): alpha-actinin-1 isoform X1 [K05699]
  actn4 (122879385): alpha-actinin-4 isoform X1 [K05699]
  122867554: vinculin isoform X1 [K05700]
  122884585: vinculin-like isoform X1 [K05700]
  tjp1b (122874741): tight junction protein ZO-1 isoform X1 [K05701]
  tjp1a (122878499): tight junction protein ZO-1 isoform X1 [K05701]
  122861812: afadin isoform X1 [K05702]
  afdna (122862991): afadin isoform X1 [K05702]
  ptk2aa (122864944): protein tyrosine kinase 2aa isoform X1 [K05725; EC 2.7.10.2]
  122881575: focal adhesion kinase 1-like isoform X1 [K05725; EC 2.7.10.2]
  vav2 (122865847): guanine nucleotide exchange factor VAV2 isoform X1 [K05730]
  vav3a (122866590): guanine nucleotide exchange factor VAV [K05730]
  122870854: guanine nucleotide exchange factor VAV [K05730]
  122887089: guanine nucleotide exchange factor VAV [K05730]
  arhgap35a (122879627): rho GTPase-activating protein 35 [K05732]
  arhgap35b (122888800): rho GTPase-activating protein 35 [K05732]
  enah (122862599): LOW QUALITY PROTEIN: protein enabled homolog [K05746]
  cyfip1 (122877403): cytoplasmic FMR1-interacting protein 1 homolog [K05749]
  cyfip2 (122880874): cytoplasmic FMR1-interacting protein 2 isoform X1 [K05749]
  nckap1l (122863259): nck-associated protein 1-like [K05750]
  nckap1 (122884136): nck-associated protein 1 isoform X1 [K05750]
  122872450: abl interactor 2 [K05751]
  brk1 (122886834): probable protein BRICK1 [K05752]
  wasf1 (122862762): wiskott-Aldrich syndrome protein family member 1 isoform X1 [K05753]
  arpc5b (122877694): actin-related protein 2/3 complex subunit 5b [K05754]
  122886441: actin related protein 2/3 complex, subunit 5 [K05754]
  arpc4 (122866812): actin-related protein 2/3 complex subunit 4 [K05755]
  122888977: actin related protein 2/3 complex, subunit 4 [K05755]
  arpc3 (122866092): actin-related protein 2/3 complex subunit 3 [K05756]
  zgc:86896 (122869565): actin-related protein 2/3 complex subunit 1A-A [K05757]
  arpc1a (122874039): actin-related protein 2/3 complex subunit 1A [K05757]
  arpc1b (122874043): actin-related protein 2/3 complex subunit 1B [K05757]
  arpc2 (122872402): actin-related protein 2/3 complex subunit 2 [K05758]
  ptk2bb (122863255): protein tyrosine kinase 2 beta, b isoform X1 [K05871; EC 2.7.10.2]
  122871805: protein-tyrosine kinase 2-beta-like isoform X1 [K05871; EC 2.7.10.2]
  pals1a (122861672): protein PALS1 [K06091]
  pals1b (122863302): MAGUK p55 subfamily member 5b isoform X1 [K06091]
  122870060: multiple PDZ domain protein-like isoform X1 [K06095]
  si:dkey-92j12.5 (122872935): multiple PDZ domain protein isoform X1 [K06095]
  amotl2a (122877790): angiomotin-like 2a isoform X1 [K06104]
  122887026: angiomotin-like 2a isoform X1 [K06104]
  psenen (122881470): presenilin enhancer 2 [K06170]
  ncstn (122887477): nicastrin [K06171]
  aph1b (122885549): gamma-secretase subunit APH-1 [K06172]
  122862044: serine\/threonine-protein phosphatase PP1-beta catalytic subunit-like isoform X1 [K06269; EC 3.1.3.16]
  122863717: serine\/threonine-protein phosphatase PP1-beta catalytic subunit-like isoform X1 [K06269; EC 3.1.3.16]
  ppp1cab (122867951): protein phosphatase 1, catalytic subunit, alpha isozyme b [K06269; EC 3.1.3.16]
  ppp1caa (122868775): protein phosphatase 1, catalytic subunit, alpha isozyme a [K06269; EC 3.1.3.16]
  122870617: serine\/threonine-protein phosphatase PP1-beta catalytic subunit isoform X1 [K06269; EC 3.1.3.16]
  ppp1cc (122877056): serine/threonine-protein phosphatase PP1-gamma catalytic subunit A [K06269; EC 3.1.3.16]
  vaspb (122878628): vasodilator-stimulated phosphoprotein isoform X1 [K06274]
  122888700: vasodilator-stimulated phosphoprotein-like isoform X1 [K06274]
  cdh5 (122884512): cadherin 5, type 2, VE-cadherin [K06533]
  ywhae1 (122878708): tyrosine 3-monooxygenase/tryptophan 5-monooxygenase activation protein, epsilon polypeptide 1 isoform X1 [K06630]
  122887818: 14-3-3 protein epsilon isoform X1 [K06630]
  122865662: MOB kinase activator 1 [K06685]
  mob1a (122876866): MOB kinase activator 1 [K06685]
  122874550: disintegrin and metalloproteinase domain-containing protein 10 [K06704; EC 3.4.24.81]
  si:ch1073-396h14.1 (122877697): disintegrin and metalloproteinase domain-containing protein 10 [K06704; EC 3.4.24.81]
  adam10a (122878274): disintegrin and metalloproteinase domain-containing protein 10 [K06704; EC 3.4.24.81]
  122877516: cadherin-2-like isoform X1 [K06736]
  cdh2 (122887432): cadherin-2 [K06736]
  cdh4 (122863975): cadherin 4, type 1, R-cadherin [K06797]
  122883587: cadherin 4, type 1, R-cadherin [K06797]
  122866944: cadherin 7, type 2 [K06799]
  cdh10a (122866733): cadherin 10, type 2, T2-cadherin [K06802]
  cdh11 (122884782): cadherin 11, type 2, OB-cadherin [K06803]
  122866952: cadherin 18, type 2 [K06805]
  122866885: cadherin 20, type 2 [K06807]
  cdh13 (122875038): cadherin-13 [K06808]
  cdh15 (122880537): cadherin 15, M-cadherin [K06809]
  cdh16 (122880520): cadherin 16, KSP-cadherin [K06810]
  cdh17 (122881686): cadherin 17, LI cadherin [K06811]
  122864017: cadherin 22 [K06812]
  cdh23 (122884960): cadherin 23 [K06813]
  ikbkb (122875692): inhibitor of nuclear factor kappa-B kinase subunit beta [K07209; EC 2.7.11.10]
  ikbkg (122883045): NF-kappa-B essential modulator isoform X1 [K07210]
  gja1b (122862897): gap junction alpha-1 protein [K07372]
  122877665: desmoglein 2 [K07597]
  122877693: desmoglein 2 [K07597]
  122887429: desmoglein 2 [K07597]
  dsc2l (122887430): desmocollin 2 like [K07601]
  si:ch211-243g18.2 (122866076): keratin, type I cytoskeletal 18 isoform X1 [K07604]
  122868560: keratin, type I cytoskeletal 18-like [K07604]
  122868989: keratin, type I cytoskeletal 13-like [K07604]
  122868992: keratin, type I cytoskeletal 13-like [K07604]
  122868993: keratin, type I cytoskeletal 13-like [K07604]
  122868996: keratin, type I cytoskeletal 13-like [K07604]
  122872166: keratin, type I cytoskeletal 18-like isoform X1 [K07604]
  122873568: keratin, type I cytoskeletal 19-like [K07604]
  krt15 (122873985): keratin, type I cytoskeletal 15 [K07604]
  krt99 (122873987): keratin 99 [K07604]
  krt94 (122873988): keratin 94 [K07604]
  krt98 (122873989): keratin 98 [K07604]
  krt1-c5 (122876701): keratin, type 1, gene c5 isoform X1 [K07604]
  krt18a.1 (122882678): keratin, type I cytoskeletal 18 isoform X1 [K07604]
  122868557: keratin, type II cytoskeletal 8-like [K07605]
  122868572: LOW QUALITY PROTEIN: keratin, type II cytoskeletal 8-like [K07605]
  122868577: keratin, type II cytoskeletal 8-like [K07605]
  si:dkey-222f2.1 (122870083): intermediate filament protein ON3 [K07605]
  122872167: keratin, type II cytoskeletal 8-like isoform X1 [K07605]
  krt5 (122882674): keratin, type II cytoskeletal 5 [K07605]
  krt8 (122882675): keratin, type II cytoskeletal 8 [K07605]
  122883329: intermediate filament protein ON3-like isoform X1 [K07605]
  vimr2 (122880141): type III intermediate filament [K07606]
  122885810: desmin-like [K07606]
  viml (122887021): vimentin like [K07606]
  desmb (122871831): desmin b [K07610]
  desma (122885633): desmin a [K07610]
  kras (122874834): GTPase KRas isoform X1 [K07827]
  rras (122869588): ras-related protein R-Ras [K07830]
  rras2 (122877022): ras-related protein R-Ras2 [K07830]
  mrasa (122885265): ras-related protein M-Ras [K07831]
  rac2 (122871503): ras-related C3 botulinum toxin substrate 2 [K07860]
  rac3b (122867496): ras-related C3 botulinum toxin substrate 3b isoform X1 [K07861]
  lats1 (122862760): serine\/threonine-protein kinase LATS1 isoform X1 [K08791; EC 2.7.11.1]
  lats2 (122885548): serine\/threonine-protein kinase LATS2 [K08791; EC 2.7.11.1]
  csnk1a1 (122879895): casein kinase I isoform X1 [K08957; EC 2.7.11.1]
  tead3b (122862989): TEA domain family member 3 b isoform X1 [K09448]
  tead1a (122874782): transcriptional enhancer factor TEF-1a [K09448]
  122875386: transcriptional enhancer factor TEF-3-like isoform X1 [K09448]
  tead3a (122882802): transcriptional enhancer factor TEF-5 [K09448]
  tead1b (122882968): transcriptional enhancer factor TEF-1 isoform X1 [K09448]
  122869537: junction plakoglobin-like isoform X1 [K10056]
  jupa (122873984): junction plakoglobin a [K10056]
  myo1ea (122861413): unconventional myosin-Ie isoform X1 [K10356]
  myo1g (122865012): unconventional myosin-Ig isoform X1 [K10356]
  myo1hb (122865642): unconventional myosin-Ih isoform X1 [K10356]
  myo1d (122867653): unconventional myosin-Id [K10356]
  myo1ha (122876478): unconventional myosin-Ih [K10356]
  myo1f (122877835): unconventional myosin-If isoform X1 [K10356]
  122878709: unconventional myosin-Ic-like isoform X1 [K10356]
  myo1eb (122881055): myosin IEb [K10356]
  myo1b (122885031): unconventional myosin-Ib isoform X1 [K10356]
  myo1ca (122888801): unconventional myosin-Ic isoform X1 [K10356]
  myo7aa (122879206): myosin VIIAa isoform X1 [K10359]
  myo7ab (122887825): unconventional myosin-VIIa isoform X1 [K10359]
  122861414: formin 1 [K10367]
  122887424: desmoplakin-like isoform X1 [K10381]
  pkp1a (122882406): plakophilin 1 [K10387]
  pkp1b (122884111): plakophilin 1 [K10387]
  pkp2 (122870986): plakophilin-2 [K12642]
  erbin (122865600): erbb2-interacting protein [K12796]
  122867747: protein phosphatase 1 regulatory subunit 1B-like isoform X1 [K15494]
  ppp1r1b (122868756): protein phosphatase 1 regulatory subunit 1B isoform X1 [K15494]
  ywhaqb (122861417): tyrosine 3-monooxygenase/tryptophan 5-monooxygenase activation protein, theta polypeptide b [K16197]
  122864119: 14-3-3 protein zeta-like [K16197]
  122881238: 14-3-3 protein zeta-like [K16197]
  122883339: 14-3-3 protein beta/alpha-1-like [K16197]
  ywhaba (122887922): 14-3-3 protein beta/alpha-A [K16197]
  ywhag2 (122879190): 14-3-3 protein gamma-B [K16198]
  ywhag1 (122888262): 14-3-3 protein gamma-1 [K16198]
  122880020: LOW QUALITY PROTEIN: protocadherin alpha-C2-like [K16493]
  122888572: protocadherin alpha-C2-like [K16493]
  122880014: protocadherin beta [K16494]
  pcdh7b (122870666): protocadherin-7b isoform X1 [K16498]
  pcdh7a (122873466): protocadherin-7 isoform X1 [K16498]
  122876885: protocadherin-9 isoform X1 [K16498]
  pcdh20 (122879875): protocadherin-20 [K16498]
  pcdh11 (122880280): protocadherin-11 X-linked isoform X1 [K16498]
  122880738: protocadherin-1-like isoform X1 [K16498]
  pcdh20l (122880774): protocadherin-20 [K16498]
  pcdh1a (122888602): protocadherin-1 isoform X1 [K16498]
  pcdh10a (122873323): protocadherin 12/17/18, delta 2 [K16499]
  pcdh18a (122873597): protocadherin 12/17/18, delta 2 [K16499]
  pcdh17 (122875925): protocadherin 12/17/18, delta 2 [K16499]
  si:ch73-233f7.1 (122880021): protocadherin 12/17/18, delta 2 [K16499]
  pcdh19 (122880139): protocadherin 12/17/18, delta 2 [K16499, K28837]
  pcdh12 (122880313): protocadherin 12/17/18, delta 2 [K16499]
  122880410: protocadherin 12/17/18, delta 2 [K16499]
  pcdh18b (122880485): protocadherin 12/17/18, delta 2 [K16499]
  122885919: protocadherin 12/17/18, delta 2 [K16499]
  pcdh8.1 (122885998): protocadherin 12/17/18, delta 2 [K16499]
  pcdh8.2 (122886016): protocadherin 12/17/18, delta 2 [K16499]
  122886596: protocadherin 12/17/18, delta 2 [K16499]
  122888574: protocadherin 12/17/18, delta 2 [K16499]
  122867308: protocadherin-15 [K16500]
  pcdh15a (122884624): protocadherin-15 [K16500]
  fat1a (122872256): protocadherin Fat 1a isoform X1 [K16506]
  fat3a (122878834): protocadherin Fat 3a isoform X1 [K16506]
  fat2 (122880705): protocadherin Fat 2 [K16506]
  122888174: protocadherin Fat 3 [K16506]
  122864132: Wilms tumor protein 1-interacting protein homolog isoform X1 [K16682]
  ajuba (122869954): LIM domain-containing protein ajuba [K16682]
  limd1a (122881671): Wilms tumor protein 1-interacting protein [K16682]
  nf2a (122876348): neurofibromin 2a (merlin) isoform X1 [K16684]
  nf2b (122888196): neurofibromin 2b (merlin) [K16684]
  wwc1 (122888403): protein KIBRA [K16685]
  sav1 (122861411): scaffold protein salvador [K16686]
  yap1 (122878894): transcriptional coactivator YAP1 [K16687]
  122888221: transcriptional coactivator YAP1 [K16687]
  zgc:101810 (122870457): actin-related protein 2-B [K17260]
  actr2a (122873108): actin-related protein 2-A [K17260]
  122884155: actin-related protein 2-B isoform X1 [K17260]
  rock2a (122861382): rho-associated protein kinase 2 [K17388; EC 2.7.11.39]
  122863432: rho-associated protein kinase 2-like isoform X1 [K17388; EC 2.7.11.39]
  actr3b (122866483): actin-related protein 3B [K18584]
  122872416: actin-related protein 3 [K18584]
  122885503: actin-related protein 3-like [K18584]
  shoc2 (122873316): leucine-rich repeat protein SHOC2 [K19613]
  ankrd6b (122863279): ankyrin repeat domain-containing protein 6b isoform X1 [K21435]
  ush1c (122874269): harmonin [K21877]
  ush1gb (122867894): Usher syndrome type-1G protein [K21878]
  ush1ga (122868869): Usher syndrome type-1G protein [K21878]
  tmc2a (122865748): transmembrane channel-like protein 2-A [K21988]
  tmc6a (122868898): transmembrane channel-like protein 6 [K21988]
  tmc5 (122872929): transmembrane channel-like protein 5 [K21988]
  122872930: transmembrane channel-like protein 7 [K21988]
  tmc6b (122873968): transmembrane channel-like protein 6b [K21988]
  tmc8 (122873970): transmembrane channel-like protein 7 isoform X1 [K21988]
  tmc2b (122876632): transmembrane channel-like protein 2-B [K21988]
  tmc1 (122876637): transmembrane channel-like protein 1 [K21988]
  tmc4 (122881658): transmembrane channel-like protein 7 [K21988]
  122883522: transmembrane channel-like protein 3 [K21988]
  cdh26.2 (122883588): cadherin 26 [K22658]
  cdh26.1 (122883589): cadherin 26 [K22658]
  cdh27 (122888812): cadherin 26 [K22658]
  lima1a (122882566): LIM domain and actin-binding protein 1 [K23026]
  122888236: LIM domain and actin-binding protein 1 [K23026]
  evla (122861503): Ena/VASP-like protein [K23487]
  evlb (122863615): Ena/VASP-like protein [K23487]
  ctnnd2a (122866685): catenin delta-2 [K23491]
  ctnnd2b (122886497): catenin delta-2 [K23491]
  cib2 (122874330): calcium and integrin-binding protein 2 [K23837]
  122879613: calcium and integrin-binding protein 2 [K23837]
  lhfpl2a (122865117): LHFPL tetraspan subfamily member 2a protein [K23893]
  lhfpl5a (122868227): LHFPL tetraspan subfamily member 5 protein [K23893]
  lhfpl3 (122871316): LHFPL tetraspan subfamily member 3 protein [K23893]
  122875189: LHFPL tetraspan subfamily member 3 protein-like [K23893]
  122876943: LHFPL tetraspan subfamily member 2a protein-like [K23893]
  122879191: LHFPL tetraspan subfamily member 6 protein [K23893]
  122882935: LHFPL tetraspan subfamily member 4 protein-like isoform X1 [K23893]
  lhfpl4b (122883005): LHFPL tetraspan subfamily member 3 protein isoform X1 [K23893]
  lhfpl5b (122883529): LHFPL tetraspan subfamily member 5b isoform X1 [K23893]
  lhfpl4a (122885022): LHFPL tetraspan subfamily member 3 protein isoform X1 [K23893]
  tmie (122887213): transmembrane inner ear expressed protein [K23907]
  122872705: plakophilin 3 [K28841]
  pkp3a (122875389): plakophilin 3 [K28841]
